A KEGG organism pathway
Organism: Bradyrhizobium brasilense CB627 (Prokaryotes > Bacteria > Alphaproteobacteria > Bradyrhizobium)
The steps and any description are KEGG's general ones. This genome's genes are matched to them by orthology.

Genes
mfd (QA636_22995): transcription-repair coupling factor [K03723; EC 5.6.2.4]
QA636_32160: helicase-related protein [K03723; EC 5.6.2.4]
QA636_07905: excinuclease ABC subunit UvrA [K03701]
uvrA (QA636_23305): excinuclease ABC subunit UvrA [K03701]
uvrB (QA636_06620): excinuclease ABC subunit UvrB [K03702]
uvrC (QA636_37030): excinuclease ABC subunit UvrC [K03703]
QA636_13435: UvrD-helicase domain-containing protein [K03657; EC 5.6.2.4]
QA636_22745: ATP-dependent helicase [K03657; EC 5.6.2.4]
QA636_33500: AAA family ATPase [K03657; EC 5.6.2.4]
polA (QA636_04125): DNA polymerase I [K02335; EC 2.7.7.7]
ligA (QA636_13345): NAD-dependent DNA ligase LigA [K01972; EC 6.5.1.2]

This pathway is Nucleotide excision repair - Bradyrhizobium brasilense CB627.
KEGG pathway bbra03420
Class: Genetic Information Processing > Replication and repair

Nucleotide excision repair (NER) is a mechanism to recognize and repair bulky DNA damage caused by compounds, environmental carcinogens, and exposure to UV-light. In humans hereditary defects in the NER pathway are linked to at least three diseases: xeroderma pigmentosum (XP), Cockayne syndrome (CS), and trichothiodystrophy (TTD). The repair of damaged DNA involves at least 30 polypeptides within two different sub-pathways of NER known as transcription-coupled repair (TCR-NER) and global genome repair (GGR-NER). TCR refers to the expedited repair of lesions located in the actively transcribed strand of genes by RNA polymerase II (RNAP II). In GGR-NER the first step of damage recognition involves XPC-hHR23B complex together with XPE complex (in prokaryotes, uvrAB complex). The following steps of GGR-NER and TCR-NER are similar.
